# Valine, leucine and isoleucine degradation - Gimesia panareensis
KEGG pathway gpn00280
Organism: Gimesia panareensis (Prokaryotes > Bacteria > Planctomycetota > Gimesia)
The steps and any description are KEGG's general ones. This genome's genes are matched to them by orthology.
Class: Metabolism > Amino acid metabolism

## Reactions
- L-Leucine <=> 4-Methyl-2-oxopentanoate. L-Leucine + 2-Oxoglutarate <=> 4-Methyl-2-oxopentanoate + L-Glutamate (R01090, EC 2.6.1.42). Catalysed by branched-chain amino acid aminotransferase: ilvE_1 (Pan110_03090), dat (Pan110_29090), ilvE_2 (Pan110_39440).
- Enzyme N6-(dihydrolipoyl)lysine => Enzyme N6-(lipoyl)lysine. Enzyme N6-(dihydrolipoyl)lysine + NAD+ <=> Enzyme N6-(lipoyl)lysine + NADH + H+ (R07618, EC 1.8.1.4). Catalysed by dihydrolipoyl dehydrogenase: lpdA (Pan110_34750), lpd (Pan110_43010).
- Acetyl-CoA <=> Acetoacetyl-CoA. 2 Acetyl-CoA <=> CoA + Acetoacetyl-CoA (R00238, EC 2.3.1.9). Catalysed by acetyl-CoA C-acetyltransferase: thlA (Pan110_35120).
- (S)-3-Hydroxyisobutyrate <=> (S)-Methylmalonate semialdehyde. (S)-3-Hydroxyisobutyrate + NAD+ <=> (S)-Methylmalonate semialdehyde + NADH + H+ (R05066, EC 1.1.1.31). Catalysed by 3-hydroxyisobutyrate dehydrogenase: garR (Pan110_29070).
- (S)-Methylmalonate semialdehyde => Methylmalonate. (S)-Methylmalonate semialdehyde + NAD+ + H2O <=> Methylmalonate + NADH + H+ (R03869, EC 1.2.1.3). Catalysed by aldehyde dehydrogenase (NAD+): betB_2 (Pan110_30510), feaB (Pan110_37960).
- L-Valine <=> 3-Methyl-2-oxobutanoic acid. L-Valine + 2-Oxoglutarate <=> 3-Methyl-2-oxobutanoic acid + L-Glutamate (R01214, EC 2.6.1.42). Catalysed by branched-chain amino acid aminotransferase: ilvE_1, dat, ilvE_2.
- L-Isoleucine <=> (S)-3-Methyl-2-oxopentanoic acid. L-Isoleucine + 2-Oxoglutarate <=> (S)-3-Methyl-2-oxopentanoic acid + L-Glutamate (R02199, EC 2.6.1.42). Catalysed by branched-chain amino acid aminotransferase: ilvE_1, dat, ilvE_2.
